Organism: Rhodoblastus SSC7, genome GCA_013693735.1 (Alphaproteobacteria); 5 of 12 orthologous groups of one pathway present.

- RlmE, 23S rRNA U2552 (ribose-2'-O)-methylase RlmE/FtsJ (COG0293; EC 2.1.1.166): HZY79_14290 (QLP98306.1, 235 aa)
  uridine(2552) in 23S rRNA + S-adenosyl-L-methionine = 2'-O-methyluridine(2552) in 23S rRNA + S-adenosyl-L-homocysteine + H(+)
- RlmH, 23S rRNA pseudoU1915 N3-methylase RlmH (COG1576; EC 2.1.1.177): HZY79_05575 (QLP96972.1, 159 aa)
  pseudouridine(1915) in 23S rRNA + S-adenosyl-L-methionine = N(3)-methylpseudouridine(1915) in 23S rRNA + S-adenosyl-L-homocysteine + H(+)
- RlmJ, 23S rRNA A2030 N6-methylase RlmJ (COG2961; EC 2.1.1.266): HZY79_09130 (QLP97522.1, 403 aa)
  adenosine(2030) in 23S rRNA + S-adenosyl-L-methionine = N(6)-methyladenosine(2030) in 23S rRNA + S-adenosyl-L-homocysteine + H(+)
- RlmN, 23S rRNA A2503 and tRNA A37 adenine C2-methylase RlmN (COG0820; EC 2.1.1.192): HZY79_05800 (QLP97002.1, 414 aa)
  (1) adenosine(2503) in 23S rRNA + 2 reduced [2Fe-2S]-[ferredoxin] + 2 S-adenosyl-L-methionine = 2-methyladenosine(2503) in 23S rRNA + 5'-deoxyadenosine + L-methionine + 2 oxidized [2Fe-2S]-[ferredoxin] + S-adenosyl-L-homocysteine. (2) adenosine(37) in tRNA + 2 reduced [2Fe-2S]-[ferredoxin] + 2 S-adenosyl-L-methionine = 2-methyladenosine(37) in tRNA + 5'-deoxyadenosine + L-methionine + 2 oxidized [2Fe-2S]-[ferredoxin] + S-adenosyl-L-homocysteine
- RluA, 23S rRNA- or tRNA-specific pseudouridine synthase RluA (COG0564; EC 5.4.99.28;EC 5.4.99.29): HZY79_05960 (QLP97025.1, 246 aa), HZY79_07795 (QLP97307.1, 338 aa)
  uridine(32) in tRNA = pseudouridine(32) in tRNA; uridine(746) in 23S rRNA = pseudouridine(746) in 23S rRNA
Not found in this genome: RlmF (COG3129), RlmK (COG1092), RlmL (COG0116), RlmM (COG2933), RlhA (COG0826), MrnC (COG1939), YhaM (COG3481)

Pathway or system: 23S rRNA modification.
